Butanoate metabolism in Paeniclostridium sordellii JGS6961
Subsystem of AGORA2 Paeniclostridium sordellii JGS6961, a genome-scale metabolic model of Paeniclostridium sordellii JGS6961, version 2.01. It holds 7 reactions and 5 genes.
Reactions are grouped by the subsystem they have in other AGORA2 strains.

1. (S)-3-Hydroxybutanoyl-coa[c] 3-epimerase, EC 5.1.2.3
   (S)-3-hydroxybutanoyl-CoA(4-) <=> (R)-3-hydroxybutanoyl-CoA(4-)  (cytoplasm)

2. acyl-CoA dehydrogenase (butanoyl-CoA)
   crotonoyl-CoA(4-) + H+ + NADH => Butanoyl-CoA + NAD+  (cytoplasm)
   Genes: Paeniclostridium_sordellii_JGS6961__.RAST.CDS.2982

3. Conversion of crotonoyl-CoA to butyryl-CoA by Bcd-Etf complex
   crotonoyl-CoA(4-) + Oxidized ferredoxin + 2 H+ + 2 NADH <=> Butanoyl-CoA + Reduced ferredoxin + 2 NAD+  (cytoplasm)

4. Phosphate butyryltransferase (EC 2.3.1.19)
   Butanoyl-CoA + phosphate <=> Butanoyl phosphate + CoA  (cytoplasm)
   Genes: Paeniclostridium_sordellii_JGS6961__.RAST.CDS.3120 or Paeniclostridium_sordellii_JGS6961__.RAST.CDS.3034

5. Butyrate kinase, reversible, EC 2.7.2.7
   ATP + Butyrate <=> ADP + Butanoyl phosphate  (cytoplasm)
   Genes: Paeniclostridium_sordellii_JGS6961__.RAST.CDS.3121 or Paeniclostridium_sordellii_JGS6961__.RAST.CDS.2693

6. Ferredoxin:NAD oxidoreductase, generating a proton motive force, EC 1.18.1.3
   Reduced ferredoxin [cytoplasm] + NAD+ [cytoplasm] <=> Oxidized ferredoxin [cytoplasm] + H+ [extracellular] + NADH [cytoplasm]

7. Hydroxymethylglutaryl-CoA lyase, EC 4.1.3.4
   Hydroxymethylglutaryl-CoA => Acetoacetate + Acetyl-CoA  (cytoplasm)

Genes: Paeniclostridium_sordellii_JGS6961__.RAST.CDS.2982, Paeniclostridium_sordellii_JGS6961__.RAST.CDS.3121, Paeniclostridium_sordellii_JGS6961__.RAST.CDS.2693, Paeniclostridium_sordellii_JGS6961__.RAST.CDS.3120, Paeniclostridium_sordellii_JGS6961__.RAST.CDS.3034